Protein biosynthesis > mRNA quality control > NMD Nonsense-Mediated Decay
Secale cereale, MapMan bin assignment (PLAZA 5.0)

Identifier: 17.3.2
Parent bin: Protein biosynthesis > mRNA quality control
Child terms with annotated genes: Protein biosynthesis > mRNA quality control > NMD Nonsense-Mediated Decay > eRF1-eRF3 aberrant mRNA detection complex (11); Protein biosynthesis > mRNA quality control > NMD Nonsense-Mediated Decay > SMG1C protein kinase complex (4); Protein biosynthesis > mRNA quality control > NMD Nonsense-Mediated Decay > effector protein (UPF1) (3); Protein biosynthesis > mRNA quality control > NMD Nonsense-Mediated Decay > co-effector protein (UPF2) (3); Protein biosynthesis > mRNA quality control > NMD Nonsense-Mediated Decay > co-effector protein (UPF3) (1); Protein biosynthesis > mRNA quality control > NMD Nonsense-Mediated Decay > effector protein (SMG7) (1)

Protein biosynthesis > mRNA quality control > NMD Nonsense-Mediated Decay > eRF1-eRF3 aberrant mRNA detection complex (11):
- GWHGASIY006018
- GWHGASIY036235
- GWHGASIY006460
- GWHGASIY016542
- GWHGASIY018311
- GWHGASIY003023
- GWHGASIY031570
- GWHGASIY007539
- GWHGASIY006232
- GWHGASIY031571
- GWHGASIY036236

Protein biosynthesis > mRNA quality control > NMD Nonsense-Mediated Decay > SMG1C protein kinase complex (4):
GWHGASIY022570, GWHGASIY034394, GWHGASIY022572, GWHGASIY018597

Protein biosynthesis > mRNA quality control > NMD Nonsense-Mediated Decay > effector protein (UPF1) (3):
GWHGASIY008107, GWHGASIY008114, GWHGASIY008146

Protein biosynthesis > mRNA quality control > NMD Nonsense-Mediated Decay > co-effector protein (UPF2) (3):
- GWHGASIY009726
- GWHGASIY032235
- GWHGASIY009891

Protein biosynthesis > mRNA quality control > NMD Nonsense-Mediated Decay > co-effector protein (UPF3) (1):
GWHGASIY008986

Protein biosynthesis > mRNA quality control > NMD Nonsense-Mediated Decay > effector protein (SMG7) (1):
GWHGASIY025659
